Protoheme biosynthesis in Brumimicrobium glaciale

Class: Porphyrin-containing compound metabolism. Proteins placed by automatic annotation (unreviewed entries).

Sub-pathway: protoheme from protoporphyrin-IX
Step 1 of 1: protoporphyrin ferrochelatase (EC 4.98.1.1); coproporphyrin ferrochelatase (EC 4.99.1.9). Genes: hemH (ERX46_02135, A0A4Q4KS18)
  heme b + 2 H(+) = protoporphyrin IX + Fe(2+) [RHEA:22584]
  Fe-coproporphyrin III + 2 H(+) = coproporphyrin III + Fe(2+) [RHEA:49572]
